Dioxin degradation in Mycobacterium canettii (strain CIPT 140010059)
Subsystem of Path2Models BMID000000142031, a genome-scale metabolic model of Mycobacterium canettii (strain CIPT 140010059). It holds 4 reactions and 11 genes.
The model assigns no subsystems; reactions are grouped by the KEGG pathway of their KEGG reaction, so a group may be only a fragment of its pathway. Arrows are two-way because the pipeline did not curate directions.

- H2O + 2-Hydroxy-2,4-pentadienoate <-> 4-hydroxy-2-oxopentanoate in the intracellular. R02601 (EC 4.2.1.-, 4.2.1.80), encoded by MCAN_RS18625 [MCAN_35471].
- pyruvate + acetaldehyde <-> 4-hydroxy-2-oxopentanoate in the intracellular. 4-hydroxy-2-oxopentanoate pyruvate-lyase (acetaldehyde-forming) (EC 4.1.3.39), encoded by MCAN_RS18310 [MCAN_34851] or dmpG [MCAN_35451] or MetaCyc_GJCJ_3577_MONOMER.
- H(+) + NADH(2-) + acetyl-CoA(4-) <-> CoA + acetaldehyde + NAD(+) in the intracellular. acetaldehyde:NAD+ oxidoreductase (CoA-acetylating) (EC 1.2.1.10), encoded by MCAN_RS18620 [MCAN_35461] or MetaCyc_GJCJ_154_MONOMER or MetaCyc_GJCJ_233_MONOMER or MetaCyc_GJCJ_461_MONOMER or MetaCyc_GJCJ_781_MONOMER or MetaCyc_GJCJ_3578_MONOMER.
- H(+) + 2,6-Dioxo-6-phenylhexa-3-enoate <-> biphenyl-2,3-diol + dioxygen in the intracellular. Biphenyl-2,3-diol:oxygen 1,2-oxidoreductase (decyclizing) (EC 1.13.11.39), encoded by MetaCyc_GJCJ_3613_MONOMER.